Organism: Neorhizobium lilium. Proteins placed by automatic annotation (unreviewed entries).

Member: mannonate dehydratase (EC 4.2.1.8). Genes: uxuA (EPK99_00360, A0A3S3RNU7)
  D-mannonate = 2-dehydro-3-deoxy-D-gluconate + H2O [RHEA:20097]

Pathway: pentose and glucuronate interconversion (carbohydrate metabolism) in Neorhizobium lilium.
